Dimethylallyl diphosphate biosynthesis in Agromyces bracchium

Class: Isoprenoid biosynthesis. Proteins placed by automatic annotation (unreviewed entries).

Sub-pathway: dimethylallyl diphosphate from (2E)-4-hydroxy-3-methylbutenyl diphosphate
Step 1 of 1: 4-hydroxy-3-methylbut-2-enyl diphosphate reductase (EC 1.17.7.4). Genes: ispH (GJ743_08905, A0A6I3M5C1)
  dimethylallyl diphosphate + 2 oxidized [2Fe-2S]-[ferredoxin] + H2O = (2E)-4-hydroxy-3-methylbut-2-enyl diphosphate + 2 reduced [2Fe-2S]-[ferredoxin] + 2 H(+) [RHEA:24825]
  isopentenyl diphosphate + 2 oxidized [2Fe-2S]-[ferredoxin] + H2O = (2E)-4-hydroxy-3-methylbut-2-enyl diphosphate + 2 reduced [2Fe-2S]-[ferredoxin] + 2 H(+) [RHEA:24488]

Sub-pathway: dimethylallyl diphosphate from isopentenyl diphosphate
Step 1 of 1: isopentenyl-diphosphate Delta-isomerase (EC 5.3.3.2). Genes: idi (GJ743_08135, A0A6I3MAG0)
  isopentenyl diphosphate = dimethylallyl diphosphate [RHEA:23284]
